A KEGG organism pathway
Organism: Mycobacterium tuberculosis H37Rv (Prokaryotes > Bacteria > Actinomycetota > Mycobacterium)
The steps and any description are KEGG's general ones. This genome's genes are matched to them by orthology.

Reactions:
- UDP-glucose => UDP-glucuronate. UDP-glucose + H2O + 2 NAD+ <=> UDP-glucuronate + 2 NADH + 2 H+ (R00286, EC 1.1.1.22). Catalysed by UDPglucose 6-dehydrogenase: RVBD_0322.
- D-Glucuronolactone <=> D-Glucarate. D-Glucuronolactone + NAD+ + 2 H2O <=> D-Glucarate + NADH + H+ (R02957, EC 1.2.1.3). Catalysed by aldehyde dehydrogenase (NAD+): RVBD_0147, RVBD_0223c, RVBD_0768.
- 2,5-Dioxopentanoate <=> 2-Oxoglutarate. 2,5-Dioxopentanoate + NADP+ + H2O <=> 2-Oxoglutarate + NADPH + H+ (R00264, EC 1.2.1.3). Catalysed by aldehyde dehydrogenase (NAD+): RVBD_0147, RVBD_0223c, RVBD_0768.

Compounds on the reference map, across all species:
Pyruvate; 2-Oxoglutarate; UDP-glucose; Ascorbate; GDP-mannose; myo-Inositol; UDP-glucuronate; D-Glucuronate; D-Arabinose; D-Xylulose 5-phosphate; L-Arabinose; D-Galacturonate; 2,5-Dioxopentanoate; L-Arabinonate; D-Tagaturonate; UDP-D-galacturonate; 3-Dehydro-L-gulonate; D-Arabinono-1,4-lactone; 5-Dehydro-4-deoxy-D-glucarate; 2-Dehydro-3-deoxy-L-arabinonate; L-Gulonate; D-Glucarate; D-Arabinonate; D-Galactarate; L-Gulono-1,4-lactone; Monodehydroascorbate; L-Ribulose 5-phosphate; L-Arabinono-1,4-lactone; L-Galactono-1,4-lactone; 2-Hydroxy-3-oxopropanoate; Threonate; L-Galactose; GDP-L-galactose; D-Glucuronolactone; beta-D-Glucuronoside; 3-Dehydro-L-threonate; L-xylo-Hexulonolactone; L-Xylulose 5-phosphate; 2-Dehydro-3-deoxy-D-xylonate; 2-Dehydro-3-deoxy-D-glucarate; 1-Phospho-alpha-D-galacturonate; (4R,5S)-4,5,6-Trihydroxy-2,3-dioxohexanoate; D-Glucuronate 1-phosphate; L-Xylonate; L-Lyxonate; Dehydroascorbate; Dehydro-D-arabinono-1,4-lactone; 3-Dehydro-L-gulonate 6-phosphate; L-Gulose; L-Gulose 1-phosphate; GDP-L-gulose; beta-L-Galactose 1-phosphate; L-Galactonate; L-Ascorbate 6-phosphate; D-Galactaro-1,5-lactone; D-Galactaro-1,4-lactone; L-Galactono-1,5-lactone

Name of this pathway: Ascorbate and aldarate metabolism - Mycobacterium tuberculosis H37Rv
KEGG pathway mtv00053
Class: Metabolism > Carbohydrate metabolism

Related pathways:
- Citrate cycle (TCA cycle); Pentose and glucuronate interconversions; Fructose and mannose metabolism; Amino sugar and nucleotide sugar metabolism; Glyoxylate and dicarboxylate metabolism
